Organism: Durio zibethinus
Source: MapMan bin assignment (PLAZA 5.0)

Genes assigned to this bin (5):
Duzib205G1977, Duzib268G1704, Duzib133G1188, Duzib268G1748, Duzib251G0086

MapMan bin: Lipid metabolism > glycerolipid biosynthesis > diacylglycerol > phosphatidate phosphatase (LPP-alpha)
Identifier: 5.2.2.1
Parent bin: Lipid metabolism > glycerolipid biosynthesis > diacylglycerol
